beta-Alanine metabolism - Erwinia sp. E602
KEGG pathway erwe00410
Organism: Erwinia sp. E602 (Prokaryotes > Bacteria > Enterobacteria > Erwinia)
Genes are placed on KEGG's reference pathway by orthology. The organism may not use every step.
Class: Metabolism > Metabolism of other amino acids

Reactions:
Propenoyl-CoA <=> 3-Hydroxypropionyl-CoA. 3-Hydroxypropionyl-CoA <=> Propenoyl-CoA + H2O (R03045, EC 4.2.1.17). Catalysed by 3-hydroxyacyl-CoA dehydrogenase / enoyl-CoA hydratase / 3-hydroxybutyryl-CoA epimerase: fadJ (GKQ23_07940); 3-hydroxyacyl-CoA dehydrogenase / enoyl-CoA hydratase / 3-hydroxybutyryl-CoA epimerase / enoyl-CoA isomerase: fadB (GKQ23_22295).
3-Oxopropanoate => Acetyl-CoA. 3-Oxopropanoate + CoA + NAD+ <=> Acetyl-CoA + CO2 + NADH + H+ (R00705, EC 1.2.1.18, 1.2.1.27). Catalysed by malonate-semialdehyde dehydrogenase (acetylating) / methylmalonate-semialdehyde dehydrogenase: mmsA (GKQ23_02470).
3-Oxopropanoate => Acetyl-CoA. 3-Oxopropanoate + CoA + NADP+ <=> Acetyl-CoA + CO2 + NADPH + H+ (R00706, EC 1.2.1.18). Catalysed by malonate-semialdehyde dehydrogenase (acetylating) / methylmalonate-semialdehyde dehydrogenase: mmsA.
3-Oxopropanoate <=> beta-Alanine. L-Alanine + 3-Oxopropanoate <=> Pyruvate + beta-Alanine (R00907, EC 2.6.1.18). Catalysed by beta-alanine--pyruvate transaminase: GKQ23_04775.
beta-Alanine <=> 3-Oxopropanoate. beta-Alanine + 2-Oxoglutarate <=> 3-Oxopropanoate + L-Glutamate (R00908, EC 2.6.1.19). Catalysed by 4-aminobutyrate aminotransferase: GKQ23_08180; 4-aminobutyrate aminotransferase / (S)-3-amino-2-methylpropionate transaminase / 5-aminovalerate transaminase: gabT (GKQ23_09830), GKQ23_17700.
beta-Alanine => Pantothenate. ATP + (R)-Pantoate + beta-Alanine <=> AMP + Diphosphate + Pantothenate (R02473, EC 6.3.2.1). Catalysed by pantoate--beta-alanine ligase: panC (GKQ23_19615).
L-Aspartate => beta-Alanine. L-Aspartate <=> beta-Alanine + CO2 (R00489, EC 4.1.1.11). Catalysed by aspartate 1-decarboxylase: panD (GKQ23_19620).
3-Aminopropanal => beta-Alanine. 3-Aminopropanal + NAD+ + H2O <=> beta-Alanine + NADH + H+ (R00904, EC 1.2.1.3). Catalysed by aldehyde dehydrogenase (NAD+): GKQ23_09775.
4-Aminobutyraldehyde => 4-Aminobutanoate. 4-Aminobutyraldehyde + NAD+ + H2O <=> 4-Aminobutanoate + NADH + H+ (R02549, EC 1.2.1.3). Catalysed by aldehyde dehydrogenase (NAD+): GKQ23_09775.
